# Nucleotide excision repair - Myotis daubentonii (Daubenton's bat)
KEGG pathway mdt03420
Organism: Myotis daubentonii (Daubenton's bat) (Eukaryotes > Animals > Mammals > Chiroptera)
Genes are placed on KEGG's reference pathway by orthology. The organism may not use every step.
Class: Genetic Information Processing > Replication and repair

[Genes]
  CDK7 (132233566): (RefSeq) cyclin-dependent kinase 7 isoform X1 [K02202; EC 2.7.11.22, 2.7.11.23]
  POLE (132221637): DNA polymerase epsilon subunit 1 [K02324; EC 2.7.7.7]
  POLE2 (132212880): DNA polymerase epsilon subunit 2 [K02325; EC 2.7.7.7]
  POLE3 (132212283): DNA polymerase epsilon subunit 3 [K02326; EC 2.7.7.7]
  POLD1 (132216180): DNA polymerase delta subunit 1 [K02327; EC 2.7.7.7]
  POLD2 (132211245): DNA polymerase delta subunit 2 [K02328]
  POLR2A (132218072): DNA-directed RNA polymerase II subunit RPB1 [K03006; EC 2.7.7.6]
  POLR2L (132241604): DNA-directed RNA polymerases I, II, and III subunit RPABC5 [K03007]
  POLR2J (132233229): DNA-directed RNA polymerase II subunit RPB11 [K03008]
  POLR2C (132217546): DNA-directed RNA polymerase II subunit RPB3 [K03011]
  132221323: DNA-directed RNA polymerase II subunit RPB4 [K03012]
  POLR2D (132238745): DNA-directed RNA polymerase II subunit RPB4 [K03012]
  POLR2E (132235292): DNA-directed RNA polymerases I, II, and III subunit RPABC1 [K03013]
  POLR2F (132226985): DNA-directed RNA polymerases I, II, and III subunit RPABC2 [K03014]
  132235599: DNA-directed RNA polymerases I, II, and III subunit RPABC2 [K03014]
  POLR2G (132241523): (RefSeq) DNA-directed RNA polymerase II subunit RPB7 [K03015]
  POLR2H (132230178): DNA-directed RNA polymerases I, II, and III subunit RPABC3 [K03016]
  POLR2I (132216962): DNA-directed RNA polymerase II subunit RPB9 [K03017]
  GTF2H1 (132241034): transcription initiation factor TFIIH subunit 1 [K03141]
  132223904: transcription initiation factor TFIIH subunit 2 [K03142]
  GTF2H2C (132233565): transcription initiation factor TFIIH subunit 2 [K03142]
  GTF2H3 (132221891): transcription initiation factor TFIIH subunit 3 [K03143]
  132231598: transcription initiation factor TFIIH subunit 4 [K03144]
  GTF2H4 (132237529): transcription initiation factor TFIIH subunit 4 [K03144]
  POLD3 (132240798): DNA polymerase delta subunit 3 [K03504]
  POLD4 (132241340): DNA polymerase delta subunit 4 [K03505]
  POLE4 (132213165): DNA polymerase epsilon subunit 4 [K03506; EC 2.7.7.7]
  132216300: E3 ubiquitin-protein ligase RBX1 [K03868; EC 2.3.2.32]
  132217262: E3 ubiquitin-protein ligase RBX1 [K03868; EC 2.3.2.32]
  RBX1 (132226912): E3 ubiquitin-protein ligase RBX1 [K03868; EC 2.3.2.32]
  132234256: E3 ubiquitin-protein ligase RBX1 [K03868; EC 2.3.2.32]
  132240300: E3 ubiquitin-protein ligase RBX1 [K03868; EC 2.3.2.32]
  PCNA (132239379): proliferating cell nuclear antigen [K04802]
  CCNH (132233447): cyclin H [K06634]
  RPA1 (132218235): replication factor A1 [K07466]
  DDB2 (132241202): DNA damage-binding protein 2 [K10140]
  ERCC8 (132233607): DNA excision repair protein ERCC-8 [K10570]
  CUL4B (132224506): cullin 4 [K10609]
  CUL4A (132228560): cullin 4 [K10609]
  DDB1 (132241574): DNA damage-binding protein 1 [K10610]
  RPA2 (132231445): replication factor A2 [K10739]
  132232403: replication factor A3 [K10740]
  RPA3 (132242979): replication factor A3 [K10740]
  RPA4 (132224278): replication factor A4 [K10741]
  LIG1 (132216641): DNA ligase 1 [K10747; EC 6.5.1.1, 6.5.1.6, 6.5.1.7]
  RFC1 (132220280): replication factor C subunit 1 [K10754]
  RFC4 (132230209): replication factor C subunit 2/4 [K10755]
  RFC2 (132233177): replication factor C subunit 2/4 [K10755]
  RFC5 (132221764): replication factor C subunit 3/5 [K10756]
  RFC3 (132228280): replication factor C subunit 3/5 [K10756]
  XPC (132215471): xeroderma pigmentosum group C-complementing protein [K10838]
  RAD23B (132212238): UV excision repair protein RAD23 [K10839]
  RAD23A (132234930): UV excision repair protein RAD23 [K10839]
  132216432: centrin-2 [K10840]
  132220045: centrin-2-like [K10840]
  CETN2 (132223971): (RefSeq) centrin-2 [K10840]
  132235903: centrin-2-like [K10840]
  ERCC6 (132214723): DNA excision repair protein ERCC-6 [K10841]
  MNAT1 (132233705): CDK-activating kinase assembly factor MAT1 [K10842]
  ERCC3 (132238736): DNA excision repair protein ERCC-3 [K10843; EC 5.6.2.4]
  ERCC2 (132216734): DNA excision repair protein ERCC-2 [K10844; EC 5.6.2.3]
  GTF2H5 (132236747): TFIIH basal transcription factor complex TTD-A subunit [K10845]
  ERCC5 (132228524): DNA excision repair protein ERCC-5 [K10846]
  XPA (132212175): DNA-repair protein complementing XP-A cells [K10847]
  ERCC4 (132233102): DNA excision repair protein ERCC-4 [K10848; EC 3.1.-.-]
  ERCC1 (132216731): DNA excision repair protein ERCC-1 [K10849]
  POLR2M (132236876): DNA-directed RNA polymerase II subunit GRINL1A [K21987]
  UVSSA (132222626): UV-stimulated scaffold protein A [K23720]
